Phospholipid metabolism in Fodinibius halophilus

Class: Lipid metabolism. Proteins placed by automatic annotation (unreviewed entries).

Member: acyl phosphate:glycerol-3-phosphate acyltransferase (EC 2.3.1.275). Genes: plsY (G3569_03165, A0A6M1T3W7)
  an acyl phosphate + sn-glycerol 3-phosphate = a 1-acyl-sn-glycero-3-phosphate + phosphate [RHEA:34075]
Member: phosphate acyltransferase (EC 2.3.1.274). Genes: plsX (G3569_01095, A0A6M1T947)
  a fatty acyl-[ACP] + phosphate = an acyl phosphate + holo-[ACP] [RHEA:42292]
